Organism: Gossypium hirsutum
Source: MapMan bin assignment (PLAZA 5.0)

Genes assigned to this bin (3):
- Gohir.A05G239300
- Gohir.D12G011100
- Gohir.A12G010700

MapMan bin: Protein modification > glycosylation > N-linked glycosylation > dolichol-phosphate-linked oligosaccharide precursor assembly > alpha-1,3-mannosyltransferase (ALG3)
Identifier: 18.1.1.4.7
Parent bin: Protein modification > glycosylation > N-linked glycosylation > dolichol-phosphate-linked oligosaccharide precursor assembly
